Chloroalkane and chloroalkene degradation - Streptomyces leeuwenhoekii
KEGG pathway sle00625
Organism: Streptomyces leeuwenhoekii (Prokaryotes > Bacteria > Actinomycetota > Streptomyces)
Derived from the reference map by orthology, which does not show that the pathway is active here.
Class: Metabolism > Xenobiotics biodegradation and metabolism

## Reactions
* Chloroacetaldehyde => Chloroacetic acid. Chloroacetaldehyde + NAD+ + H2O <=> Chloroacetic acid + NADH + H+ (R05286, EC 1.2.1.3). Catalysed by aldehyde dehydrogenase (NAD+): sle_27650, sle_64720, sle_54100, sle_32380.
* Chloroacetic acid => Glycolate. Chloroacetic acid + H2O <=> Glycolate + Hydrochloric acid (R05287, EC 3.8.1.3). Catalysed by haloacetate dehalogenase: sle_06290.
* trans-3-Chloro-2-propene-1-ol => trans-3-Chloroallyl aldehyde. trans-3-Chloro-2-propene-1-ol + NAD+ <=> trans-3-Chloroallyl aldehyde + NADH + H+ (R05233, EC 1.1.1.1). Catalysed by S-(hydroxymethyl)glutathione dehydrogenase / alcohol dehydrogenase: sle_54110; alcohol dehydrogenase, propanol-preferring: sle_65540.
* trans-3-Chloroallyl aldehyde => trans-3-Chloroacrylic acid. trans-3-Chloroallyl aldehyde + H2O <=> trans-3-Chloroacrylic acid + 2 H+ (R05237, EC 1.2.1.3). Catalysed by aldehyde dehydrogenase (NAD+): sle_27650, sle_64720, sle_54100, sle_32380.
* cis-3-Chloro-2-propene-1-ol => cis-3-Chloroallyl aldehyde. cis-3-Chloro-2-propene-1-ol + NAD+ <=> cis-3-Chloroallyl aldehyde + NADH + H+ (R05234, EC 1.1.1.1). Catalysed by S-(hydroxymethyl)glutathione dehydrogenase / alcohol dehydrogenase: sle_54110; alcohol dehydrogenase, propanol-preferring: sle_65540.
* cis-3-Chloroallyl aldehyde => cis-3-Chloroacrylic acid. cis-3-Chloroallyl aldehyde + H2O <=> cis-3-Chloroacrylic acid + 2 H+ (R05238, EC 1.2.1.3). Catalysed by aldehyde dehydrogenase (NAD+): sle_27650, sle_64720, sle_54100, sle_32380.
